Secondary metabolism

Organism: Solanum tuberosum
Source: Plant Reactome R-STU-2744344; GO: secondary metabolite biosynthetic process (GO:0044550)

Inferred computationally, by protein orthology, from the curated rice pathway; names of forms and residue numbers follow that pathway's proteins.

Parent pathway: Metabolism and regulation
Child pathways:
- 13-LOX and 13-HPL pathway
- Carotenoid biosynthesis
- Coumarin biosynthesis (via 2-coumarate)
- Divinyl ether biosynthesis II (13-LOX)
- Ent-kaurene biosynthesis
- Flavonoid biosynthesis
- Galactosylcyclitol biosynthesis
- Geranylgeranyldiphosphate biosynthesis II (plastidic)
- Hydroxycinnamic acid serotonin amides biosynthesis
- Kievitone biosynthesis
- Lactucaxanthin biosynthesis
- Leucodelphinidin biosynthesis
- Leucopelargonidin and leucocyanidin biosynthesis
- Linear furanocoumarin biosynthesis
- Maackiain biosynthesis
- Medicarpin biosynthesis
- Mevalonate pathway
- Momilactone biosynthesis
- Monoterpene biosynthesis
- Myo-inositol biosynthesis
- Oleoresin monoterpene volatiles biosynthesis
- Phaseic acid biosynthesis
- Phenylpropanoid biosynthesis, initial reactions
- Phenylpropanoid biosynthesis
- Phytic acid biosynthesis
- Phytyl-PP biosynthesis
- Polyisoprenoid biosynthesis
- Salicylate biosynthesis
- Secologanin and strictosidine biosynthesis
- Sterol biosynthesis
- Suberin biosynthesis
- Tricin biosynthesis
- UDP-N-acetylgalactosamine biosynthesis
- Wighteone and luteone biosynthesis

Participating genes (sub-pathways included) (133): F3'H, F3H, HMG2, HMG3, IPKA, LOC102577453, LOC102577541, LOC102577590, LOC102578229, LOC102578747, LOC102579801, LOC102579818, LOC102580211, LOC102580311, LOC102580973, LOC102581073, LOC102581721, LOC102582023, LOC102582345, LOC102582618, LOC102582647, LOC102582697, LOC102583793, LOC102584301, LOC102584603, LOC102584612, LOC102584775, LOC102585007, LOC102585707, LOC102585799, LOC102586727, LOC102587174, LOC102588095, LOC102588273, LOC102588499, LOC102588772, LOC102588958, LOC102589166, LOC102589212, LOC102589336, LOC102589505, LOC102589572, LOC102589815, LOC102590484, LOC102590830, LOC102591274, LOC102592946, LOC102593136, LOC102593674, LOC102593756, LOC102593792, LOC102594238, LOC102594242, LOC102594991, LOC102595093, LOC102595277, LOC102595300, LOC102595971, LOC102596343, LOC102596628, LOC102596717, LOC102596891, LOC102597222, LOC102597382, LOC102597428, LOC102597613, LOC102597781, LOC102597874, LOC102598493, LOC102598529, LOC102598549, LOC102598599, LOC102598817, LOC102599193, LOC102599350, LOC102600728, LOC102600847, LOC102601018, LOC102601710, LOC102601739, LOC102601874, LOC102601957, LOC102602396, LOC102602480, LOC102604007, LOC102604354, LOC102605007, LOC102605008, LOC102605545, LOC102605652, LOC102605661, LOC102606401, LOC107057661, LOC107059425, LOC107060680, LOX2.1, LOX3.1, PAL, PGSC0003DMG400003289, PGSC0003DMG400004020, PGSC0003DMG400005444, PGSC0003DMG400005931, PGSC0003DMG400007180, PGSC0003DMG400007793, PGSC0003DMG400008956, PGSC0003DMG400010690, PGSC0003DMG400011919, PGSC0003DMG400011923, PGSC0003DMG400013663, PGSC0003DMG400014223, PGSC0003DMG400014863, PGSC0003DMG400016014, PGSC0003DMG400018357, PGSC0003DMG400018359, PGSC0003DMG400020053, PGSC0003DMG400020963, PGSC0003DMG400022749, PGSC0003DMG400023291, PGSC0003DMG400027684, PGSC0003DMG400029243, PGSC0003DMG400029368, PGSC0003DMG400031203, PGSC0003DMG400031365, PGSC0003DMG400032207, PGSC0003DMG400033905, PGSC0003DMG400033906, PGSC0003DMG400033907, PGSC0003DMG400036680, PGSC0003DMG400040089, PGSC0003DMG400043233, PGSC0003DMG401030469, PGSC0003DMG402018893, PGSC0003DMG402030469